Thiamine diphosphate biosynthesis in Corynebacterium argentoratense DSM 44202

Class: Cofactor biosynthesis. Proteins placed by automatic annotation (unreviewed entries).

Sub-pathway: thiamine phosphate from 4-amino-2-methyl-5-diphosphomethylpyrimidine and 4-methyl-5-(2-phosphoethyl)-thiazole
Step 1 of 1: thiamine phosphate synthase (EC 2.5.1.3); hydroxymethylpyrimidine kinase (EC 2.7.1.49); phosphooxymethylpyrimidine kinase (EC 2.7.4.7). Genes: CARG_04635 (U3GY33)
  4-methyl-5-(2-phosphooxyethyl)-thiazole + 4-amino-2-methyl-5-(diphosphooxymethyl)pyrimidine + H(+) = thiamine phosphate + diphosphate [RHEA:22328]
  2-(2-carboxy-4-methylthiazol-5-yl)ethyl phosphate + 4-amino-2-methyl-5-(diphosphooxymethyl)pyrimidine + 2 H(+) = thiamine phosphate + CO2 + diphosphate [RHEA:47848]
  2-[(2R,5Z)-2-carboxy-4-methylthiazol-5(2H)-ylidene]ethyl phosphate + 4-amino-2-methyl-5-(diphosphooxymethyl)pyrimidine + 2 H(+) = thiamine phosphate + CO2 + diphosphate [RHEA:47844]
  4-amino-5-hydroxymethyl-2-methylpyrimidine + ATP = 4-amino-2-methyl-5-(phosphooxymethyl)pyrimidine + ADP + H(+) [RHEA:23096]
  4-amino-2-methyl-5-(phosphooxymethyl)pyrimidine + ATP = 4-amino-2-methyl-5-(diphosphooxymethyl)pyrimidine + ADP [RHEA:19893]
Step 1 of 1: thiamine phosphate synthase (EC 2.5.1.3). Genes: thiE (CARG_04610, U3GY30)
  2-(2-carboxy-4-methylthiazol-5-yl)ethyl phosphate + 4-amino-2-methyl-5-(diphosphooxymethyl)pyrimidine + 2 H(+) = thiamine phosphate + CO2 + diphosphate [RHEA:47848]
  2-[(2R,5Z)-2-carboxy-4-methylthiazol-5(2H)-ylidene]ethyl phosphate + 4-amino-2-methyl-5-(diphosphooxymethyl)pyrimidine + 2 H(+) = thiamine phosphate + CO2 + diphosphate [RHEA:47844]
  4-methyl-5-(2-phosphooxyethyl)-thiazole + 4-amino-2-methyl-5-(diphosphooxymethyl)pyrimidine + H(+) = thiamine phosphate + diphosphate [RHEA:22328]

Sub-pathway: thiamine diphosphate from thiamine phosphate
Step 1 of 1: thiamine-phosphate kinase (EC 2.7.4.16). Genes: thiL (CARG_04185, U3GXX7)
  thiamine phosphate + ATP = thiamine diphosphate + ADP [RHEA:15913]

Not placed at a step:
Member: glycine oxidase (EC 1.4.3.19). Genes: CARG_04630 (U3GUB1)
  glycine + O2 + H2O = glyoxylate + H2O2 + NH4(+) [RHEA:11532]
Member: phosphomethylpyrimidine synthase (EC 4.1.99.17). Genes: thiC (CARG_00860, U3GSU0)
  5-amino-1-(5-phospho-beta-D-ribosyl)imidazole + S-adenosyl-L-methionine = 4-amino-2-methyl-5-(phosphooxymethyl)pyrimidine + CO + 5'-deoxyadenosine + formate + L-methionine + 3 H(+) [RHEA:24840]
Member: thiazole synthase (EC 2.8.1.10). Genes: thiG (CARG_04620, U3GX62)
  [ThiS sulfur-carrier protein]-C-terminal-Gly-aminoethanethioate + 2-iminoacetate + 1-deoxy-D-xylulose 5-phosphate = [ThiS sulfur-carrier protein]-C-terminal Gly-Gly + 2-[(2R,5Z)-2-carboxy-4-methylthiazol-5(2H)-ylidene]ethyl phosphate + 2 H2O + H(+) [RHEA:26297]
